Protein glycosylation in Armillaria ostoyae

Class: Protein modification. Proteins placed by automatic annotation (unreviewed entries).

Member: UDP-N-acetylglucosamine--dolichyl-phosphate N-acetylglucosaminephosphotransferase (EC 2.7.8.15). Genes: ARMOST_10721 (A0A284RF50)
  a di-trans,poly-cis-dolichyl phosphate + UDP-N-acetyl-alpha-D-glucosamine = an N-acetyl-alpha-D-glucosaminyl-diphospho-di-trans,poly-cis-dolichol + UMP [RHEA:13289]
Member: dolichyl-phosphate beta-D-mannosyltransferase (EC 2.4.1.83). Genes: ARMOST_08787 (A0A284R9P0)
  a di-trans,poly-cis-dolichyl phosphate + GDP-alpha-D-mannose = a di-trans,poly-cis-dolichyl beta-D-mannosyl phosphate + GDP [RHEA:21184]
Member: dolichyl-diphosphooligosaccharide--protein glycotransferase (EC 2.4.99.18). Genes: ARMOST_00547 (A0A284QLF8)
  a di-trans,poly-cis-dolichyl diphosphooligosaccharide + L-asparaginyl-[protein] = N(4)-(oligosaccharide-(1->4)-N-acetyl-beta-D-glucosaminyl-(1->4)-N-acetyl-beta-D-glucosaminyl)-L-asparaginyl-[protein] + a di-trans,poly-cis-dolichyl diphosphate + H(+) [RHEA:22980]
Member: GDP-Man:Man1GlcNAc2-PP-dolichol alpha-1,3-mannosyltransferase (EC 2.4.1.132); GDP-Man:Man2GlcNAc2-PP-dolichol alpha-1,6-mannosyltransferase (EC 2.4.1.257). Genes: ARMOST_04611 (A0A284QXT1)
  a beta-D-Man-(1->4)-beta-D-GlcNAc-(1->4)-alpha-D-GlcNAc-diphospho-di-trans,poly-cis-dolichol + GDP-alpha-D-mannose = an alpha-D-Man-(1->3)-beta-D-Man-(1->4)-beta-D-GlcNAc-(1->4)-alpha-D-GlcNAc-diphospho-di-trans,poly-cis-dolichol + GDP + H(+) [RHEA:29515]
  an alpha-D-Man-(1->3)-beta-D-Man-(1->4)-beta-D-GlcNAc-(1->4)-alpha-D-GlcNAc-diphospho-di-trans,poly-cis-dolichol + GDP-alpha-D-mannose = an alpha-D-Man-(1->3)-[alpha-D-Man-(1->6)]-beta-D-Man-(1->4)-beta-D-GlcNAc-(1->4)-alpha-D-GlcNAc-diphospho-di-trans,poly-cis-dolichol + GDP + H(+) [RHEA:29519]
Member: GDP-Man:Man3GlcNAc2-PP-dolichol alpha-1,2-mannosyltransferase (EC 2.4.1.131). Genes: ARMOST_10482 (A0A284REF3)
  an alpha-D-Man-(1->3)-[alpha-D-Man-(1->6)]-beta-D-Man-(1->4)-beta-D-GlcNAc-(1->4)-alpha-D-GlcNAc-diphospho-di-trans,poly-cis-dolichol + 2 GDP-alpha-D-mannose = an alpha-D-Man-(1->2)-alpha-D-Man-(1->2)-alpha-D-Man-(1->3)-[alpha-D-Man-(1->6)]-beta-D-Man-(1->4)-beta-D-GlcNAc-(1->4)-alpha-D-GlcNAc-diphospho-di-trans,poly-cis-dolichol + 2 GDP + 2 H(+) [RHEA:29523]
Member: dolichyl-P-Man:Man5GlcNAc2-PP-dolichol alpha-1,3-mannosyltransferase (EC 2.4.1.258). Genes: ARMOST_03595 (A0A284QV36)
  an alpha-D-Man-(1->2)-alpha-D-Man-(1->2)-alpha-D-Man-(1->3)-[alpha-D-Man-(1->6)]-beta-D-Man-(1->4)-beta-D-GlcNAc-(1->4)-alpha-D-GlcNAc-diphospho-di-trans,poly-cis-dolichol + a di-trans,poly-cis-dolichyl beta-D-mannosyl phosphate = an alpha-D-Man-(1->2)-alpha-D-Man-(1->2)-alpha-D-Man-(1->3)-[alpha-D-Man-(1->3)-alpha-D-Man-(1->6)]-beta-D-Man-(1->4)-beta-D-GlcNAc-(1->4)-alpha-D-GlcNAc-diphospho-di-trans,poly-cis-dolichol + a di-trans,poly-cis-dolichyl phosphate + H(+) [RHEA:29527]
Member: dolichyl-P-Man:Man7GlcNAc2-PP-dolichol alpha-1,6-mannosyltransferase (EC 2.4.1.260). Genes: ARMOST_13276 (A0A284RMF2)
  an alpha-D-Man-(1->2)-alpha-D-Man-(1->2)-alpha-D-Man-(1->3)-[alpha-D-Man-(1->2)-alpha-D-Man-(1->3)-alpha-D-Man-(1->6)]-beta-D-Man-(1->4)-beta-D-GlcNAc-(1->4)-alpha-D-GlcNAc-diphospho-di-trans,poly-cis-dolichol + a di-trans,poly-cis-dolichyl beta-D-mannosyl phosphate = an alpha-D-Man-(1->2)-alpha-D-Man-(1->2)-alpha-D-Man-(1->3)-[alpha-D-Man-(1->2)-alpha-D-Man-(1->3)-[alpha-D-Man-(1->6)]-alpha-D-Man-(1->6)]-beta-D-Man-(1->4)-beta-D-GlcNAc-(1->4)-alpha-D-GlcNAc-diphospho-di-trans,poly-cis-dolichol + a di-trans,poly-cis-dolichyl phosphate + H(+) [RHEA:29535]
Member: dolichyl-P-Glc:Glc1Man9GlcNAc2-PP-dolichol alpha-1,3-glucosyltransferase (EC 2.4.1.265). Genes: ARMOST_05278 (A0A284QZR8)
  an alpha-D-Glc-(1->3)-alpha-D-Man-(1->2)-alpha-D-Man-(1->2)-alpha-D-Man-(1->3)-[alpha-D-Man-(1->2)-alpha-D-Man-(1->3)-[alpha-D-Man-(1->2)-alpha-D-Man-(1->6)]-alpha-D-Man-(1->6)]-beta-D-Man-(1->4)-beta-D-GlcNAc-(1->4)-alpha-D-GlcNAc-diphospho-di-trans,poly-cis-dolichol + a di-trans,poly-cis-dolichyl beta-D-glucosyl phosphate = an alpha-D-Glc-(1->3)-alpha-D-Glc-(1->3)-alpha-D-Man-(1->2)-alpha-D-Man-(1->2)-alpha-D-Man-(1->3)-[alpha-D-Man-(1->2)-alpha-D-Man-(1->3)-[alpha-D-Man-(1->2)-alpha-D-Man-(1->6)]-alpha-D-Man-(1->6)]-beta-D-Man-(1->4)-beta-D-GlcNAc-(1->4)-alpha-D-GlcNAc-diphospho-di-trans,poly-cis-dolichol + a di-trans,poly-cis-dolichyl phosphate + H(+) [RHEA:31307]
Member: ditrans,polycis-polyprenyl diphosphate synthase [(2E,6E)-farnesyl diphosphate specific] (EC 2.5.1.87). Genes: ARMOST_08624 (A0A284R944)
  n isopentenyl diphosphate + (2E,6E)-farnesyl diphosphate = a di-trans,poly-cis-polyprenyl diphosphate + n diphosphate [RHEA:53008]
Member: dolichyl-phosphate-mannose--protein mannosyltransferase (EC 2.4.1.109). Genes: ARMOST_04467 (A0A284QXE0), ARMOST_07188 (A0A284R547), ARMOST_15718 (A0A284RU99)
  a di-trans,poly-cis-dolichyl beta-D-mannosyl phosphate + L-threonyl-[protein] = 3-O-(alpha-D-mannosyl)-L-threonyl-[protein] + a di-trans,poly-cis-dolichyl phosphate + H(+) [RHEA:53396]
  a di-trans,poly-cis-dolichyl beta-D-mannosyl phosphate + L-seryl-[protein] = 3-O-(alpha-D-mannosyl)-L-seryl-[protein] + a di-trans,poly-cis-dolichyl phosphate + H(+) [RHEA:17377]
Other members. Genes: ARMOST_01795 (A0A284QPY1), ARMOST_03288 (A0A284QU49), ARMOST_03341 (A0A284QU98), ARMOST_04944 (A0A284QYS5), ARMOST_05314 (A0A284QZT9), ARMOST_06904 (A0A284R4D1), ARMOST_07081 (A0A284R4T1), ARMOST_07353 (A0A284R5K5), ARMOST_08146 (A0A284R7T5), ARMOST_08139 (A0A284R7W7), ARMOST_08149 (A0A284R7X8), ARMOST_09489 (A0A284RBL3), ARMOST_14757 (A0A284RRH0)
